Phospholipid metabolism in Idiomarina ramblicola

Class: Lipid metabolism. Proteins placed by automatic annotation (unreviewed entries).

Member: acyl phosphate:glycerol-3-phosphate acyltransferase (EC 2.3.1.275). Genes: plsY (CWI78_11825, A0A432YT31)
  an acyl phosphate + sn-glycerol 3-phosphate = a 1-acyl-sn-glycero-3-phosphate + phosphate [RHEA:34075]
Member: phosphate acyltransferase (EC 2.3.1.274). Genes: plsX (CWI78_00970, A0A432Z567)
  a fatty acyl-[ACP] + phosphate = an acyl phosphate + holo-[ACP] [RHEA:42292]
